MapMan bin: Nucleotide metabolism > pyrimidines > phosphotransfers > uridylate kinase
Species: Sequoiadendron giganteum
Database: MapMan bin assignment (PLAZA 5.0)
Identifier: 6.2.3.1
Parent bin: Nucleotide metabolism > pyrimidines > phosphotransfers

Genes assigned to this bin (3):
- SEGI_10695
- SEGI_20477
- SEGI_25720
